hypoglycin biosynthesis in Minicystis rosea
Subsystem of Minicystis-rosea (paromita98/RECONSTRUCTION-OF-GENOME-SCALE-METABOLIC-MODEL), a genome-scale metabolic model of Minicystis rosea. It holds 14 reactions and 3 genes.

reaction | equation | compartment | EC | gene rule | PMID
rxn00165_c0: L-serine ammonia-lyase | L-Serine => Pyruvate + NH3 | cytosol | 4.3.1.17, 4.2.1.13 | - | -
rxn00350_c0: glutathione gamma-glutamylaminopeptidase | H2O + GSH => L-Glutamate + Cys-Gly | cytosol | 3.4.19.13 | NZ_CP016211_1_10202121_10200640 or NZ_CP016211_1_12851418_12849808 or NZ_CP016211_1_9899325_9900653 | -
rxn02727_c0: leukotriene-C4 hydrolase | H2O + Leukotriene C4 <=> L-Glutamate + LTD4 | cytosol | 2.3.2.2 | NZ_CP016211_1_10202121_10200640 or NZ_CP016211_1_12851418_12849808 or NZ_CP016211_1_9899325_9900653 | -
rxn02791_c0: (5-Glutamyl)-peptide:amino-acid 5-glutamyltransferase | L-Glutamate + L-3-Cyanoalanine <=> H2O + gamma-Glutamyl-beta-cyanoalanine | cytosol | 2.3.2.2 | NZ_CP016211_1_10202121_10200640 or NZ_CP016211_1_12851418_12849808 or NZ_CP016211_1_9899325_9900653 | -
rxn02792_c0: gamma-glutamyltranspeptidase family protein | H+ + L-Glutamate + L-3-Cyanoalanine => CO2 + H2O + gamma-Glutamyl-3-aminopropiononitrile | cytosol | 2.3.2.2 | NZ_CP016211_1_10202121_10200640 or NZ_CP016211_1_12851418_12849808 or NZ_CP016211_1_9899325_9900653 | -
rxn14123_c0: gamma-Glutamyl-beta-aminopropiononitrile amidohydrolase | L-Glutamate + 3-Aminopropiononitrile <=> H2O + gamma-Glutamyl-3-aminopropiononitrile | cytosol | 2.3.2.2 | NZ_CP016211_1_10202121_10200640 or NZ_CP016211_1_12851418_12849808 or NZ_CP016211_1_9899325_9900653 | -
rxn11577_c0: (5-Glutamyl)-peptide:amino-acid 5-glutamyltransferase | Leukotriene C4 + Amino acid <=> LTD4 + 5-L-Glutamyl amino acid | cytosol | 2.3.2.2 | NZ_CP016211_1_10202121_10200640 or NZ_CP016211_1_12851418_12849808 or NZ_CP016211_1_9899325_9900653 | -
rxn06608_c0: (5-L-glutamyl)-peptide:amino-acid 5-glutamyltransferase | H+ + (5-L-Glutamyl)-peptide + Amino acid <=> Peptide + 5-L-Glutamyl amino acid | cytosol | 2.3.2.2 | NZ_CP016211_1_10202121_10200640 or NZ_CP016211_1_12851418_12849808 or NZ_CP016211_1_9899325_9900653 | -
rxn06025_c0: (5-L-glutamyl)-peptide:taurine 5-glutamyltransferase | H+ + Taurine + (5-L-Glutamyl)-peptide <=> 5-Glutamyl-taurine + Peptide | cytosol | 2.3.2.2 | NZ_CP016211_1_10202121_10200640 or NZ_CP016211_1_12851418_12849808 or NZ_CP016211_1_9899325_9900653 | -
rxn06817_c0: (5-L-glutamyl)-peptide:Se-Methylselenocysteine 5-glutamyltransferase | H+ + (5-L-Glutamyl)-peptide + Se-Methylselenocysteine <=> Peptide + 5-L-Glutamyl-Se-methylselenocysteine | cytosol | 2.3.2.2 | NZ_CP016211_1_10202121_10200640 or NZ_CP016211_1_12851418_12849808 or NZ_CP016211_1_9899325_9900653 | -
rxn05952_c0: glutathione:L-amino-acid 5-glutamyltransferase | GSH + L-Amino acid <=> Cys-Gly + (5-L-Glutamyl)-L-amino acid | cytosol | 2.3.2.2 | NZ_CP016211_1_10202121_10200640 or NZ_CP016211_1_12851418_12849808 or NZ_CP016211_1_9899325_9900653 | -
rxn00737_c0: L-threonine ammonia-lyase (2-oxobutanoate-forming) | L-Threonine => NH3 + 2-Oxobutyrate | cytosol | 4.3.1.19, 4.2.1.16 | - | -
rxn06528_c0: gamma-glutamyltranspeptidase family protein | H2O + R-S-Glutathione => L-Glutamate + R-S-Alanylglycine | cytosol | 2.3.2.2 | NZ_CP016211_1_10202121_10200640 or NZ_CP016211_1_12851418_12849808 or NZ_CP016211_1_9899325_9900653 | -
rxn11997_c0: (5-Glutamyl)-peptide:amino-acid 5-glutamyltransferase | H+ + H2O + R-S-Glutathione => L-Glutamate + R-S-Cysteinylglycine | cytosol | 2.3.2.2 | NZ_CP016211_1_10202121_10200640 or NZ_CP016211_1_12851418_12849808 or NZ_CP016211_1_9899325_9900653 | -